Pathway: C5-Branched dibasic acid metabolism - Paracoccus fistulariae
KEGG pathway pfis00660
Organism: Paracoccus fistulariae (Prokaryotes > Bacteria > Alphaproteobacteria > Paracoccus)
Derived from the reference map by orthology, which does not show that the pathway is active here.
Only part of this genome's gene assignments is listed here.
Class: Metabolism > Carbohydrate metabolism

Isoleucine biosynthesis, pyruvate => 2-oxobutanoate (module M00535, partly present)
Step 1: Pyruvate => (R)-2-Methylmalate. Reaction R07399.
Step 2: (R)-2-Methylmalate <=> 2-Methylmaleate. (R)-2-Methylmalate <=> 2-Methylmaleate + H2O (R03896, EC 4.2.1.35). Catalysed by 3-isopropylmalate/(R)-2-methylmalate dehydratase large subunit: leuC (JHX87_09405); 3-isopropylmalate/(R)-2-methylmalate dehydratase small subunit: leuD (JHX87_09415).
Step 3: 2-Methylmaleate <=> D-erythro-3-Methylmalate. 2-Methylmaleate + H2O <=> D-erythro-3-Methylmalate (R03898, EC 4.2.1.35). Catalysed by 3-isopropylmalate/(R)-2-methylmalate dehydratase large subunit: leuC; 3-isopropylmalate/(R)-2-methylmalate dehydratase small subunit: leuD.
Step 4: D-erythro-3-Methylmalate <=> 2-Oxobutanoate. 2-Oxobutanoate + CO2 + NADH + H+ <=> D-erythro-3-Methylmalate + NAD+ (R00994, EC 1.1.1.85). Catalysed by 3-isopropylmalate dehydrogenase: leuB (JHX87_12725).

Further reactions
Pyruvate => (S)-2-Acetolactate. (S)-2-Acetolactate + CO2 <=> 2 Pyruvate (R00226, EC 2.2.1.6). Catalysed by acetolactate synthase I/III small subunit: ilvN (JHX87_07440).
Propanoyl-CoA + Glyoxylate <=> L-erythro-3-Methylmalyl-CoA (R00934, EC 4.1.3.24). Catalysed by malyl-CoA/(S)-citramalyl-CoA lyase: JHX87_05090.
L-erythro-3-Methylmalyl-CoA <=> 2-Methylfumaryl-CoA. L-erythro-3-Methylmalyl-CoA <=> 2-Methylfumaryl-CoA + H2O (R05076, EC 4.2.1.148). Catalysed by 2-methylfumaryl-CoA hydratase: JHX87_05205.
Itaconate <=> Itaconyl-CoA. ATP + Itaconate + CoA <=> ADP + Orthophosphate + Itaconyl-CoA (R02404, EC 6.2.1.5). Catalysed by succinyl-CoA synthetase alpha subunit: sucD (JHX87_05250); succinyl-CoA synthetase beta subunit: sucC (JHX87_05240).
(3S)-Citramalyl-CoA <=> Pyruvate. (3S)-Citramalyl-CoA <=> Acetyl-CoA + Pyruvate (R00237, EC 4.1.3.25). Catalysed by malyl-CoA/(S)-citramalyl-CoA lyase: JHX87_05090.
